Oxidative phosphorylation in Qipengyuania nanhaisediminis

Class: Energy metabolism. Proteins placed by automatic annotation (unreviewed entries).

Member: cytochrome-c oxidase (EC 7.1.1.9). Genes: SAMN04488060_1851 (A0A1I5NIP1), SAMN04488060_2528 (A0A1I5PMP1)
  4 Fe(II)-[cytochrome c] + O2 + 8 H(+)(in) = 4 Fe(III)-[cytochrome c] + 2 H2O + 4 H(+)(out) [RHEA:11436]
Other members. Genes: SAMN04488060_1848 (A0A1I5NGZ0)
